# Cell cycle organisation > cell cycle control > cyclin-dependent regulation > cyclin activities

Organism: Glycine max
Source: MapMan bin assignment (PLAZA 5.0)

Cell cycle organisation > cell cycle control > cyclin-dependent regulation > cyclin activities > cyclin (CYCA) (17):
CYCA1;1, CYCA2;1, Glyma.06G044000, LOC100776007, LOC100776207, LOC100777132, LOC100786875, LOC100787417, LOC100789565, LOC100789757, LOC100791691, LOC100793436, LOC100793657, LOC100798216, LOC100801988, LOC100805701, LOC100807750

Cell cycle organisation > cell cycle control > cyclin-dependent regulation > cyclin activities > cyclin (CYL1) (2):
LOC100809304, LOC100800367

Cell cycle organisation > cell cycle control > cyclin-dependent regulation > cyclin activities > cyclin (CYCB) (9):
- CYCB1;2 (G2/mitotic-specific cyclin S13-7)
- CYCB1;3 (mitotic cyclin b1-type)
- Glyma.03G123600
- LOC100779889 (G2/mitotic-specific cyclin-1)
- LOC100798068 (G2/mitotic-specific cyclin-1-like)
- LOC100801274 (G2/mitotic-specific cyclin S13-7)
- LOC100808850 (putative cyclin-B3-1)
- LOC100812029 (cyclin-B2-3-like)
- LOC100819848 (G2/mitotic-specific cyclin-2)

Cell cycle organisation > cell cycle control > cyclin-dependent regulation > cyclin activities > cyclin (CYCC) (2):
LOC100816019, LOC100784345

Cell cycle organisation > cell cycle control > cyclin-dependent regulation > cyclin activities > cyclin (CYCD) (37):
LOC100527160 LOC100775224 LOC100776178 LOC100778578 LOC100779104 LOC100780266 LOC100780369 LOC100781193 LOC100782569 LOC100783875 LOC100785030 LOC100789224 LOC100792420 LOC100792867 LOC100794010 LOC100795892 LOC100798140 LOC100798728 LOC100798996 LOC100799323 LOC100799763 LOC100799951 LOC100799985 LOC100800570 LOC100802683
LOC100803873 LOC100804102 LOC100805075 LOC100807175 LOC100808000 LOC100811122 LOC100811659 LOC100812660 LOC100818190 LOC100820404 LOC547739 LOC547740

Cell cycle organisation > cell cycle control > cyclin-dependent regulation > cyclin activities > cyclin (CYCH) (2):
- LOC100800023 (cyclin-H1-1)
- LOC547736 (cyclin-H1-1)

Cell cycle organisation > cell cycle control > cyclin-dependent regulation > cyclin activities > cyclin (CYCJ) (1):
LOC100776423

Cell cycle organisation > cell cycle control > cyclin-dependent regulation > cyclin activities > cyclin (CYCP) (13):
- Glyma.16G081700
- LOC100305525 (cyclin-U2-1-like)
- LOC100305689 (cyclin box fold protein binding domain-containing protein)
- LOC100527137 (cyclin-U1-1-like)
- LOC100775375 (cyclin-U2-1)
- LOC100783668 (cyclin-P3-1)
- LOC100791103 (cyclin-U2-1)
- LOC100794854 (cyclin-U4-1)
- LOC100804706 (cyclin-U1-1)
- LOC100805926 (cyclin-P3-1)
- LOC100806451 (cyclin-U4-1)
- LOC100810215 (cyclin-P3-1)
- LOC100812468 (cyclin-U4-1)

Cell cycle organisation > cell cycle control > cyclin-dependent regulation > cyclin activities > cyclin (CYCL) (2):
- LOC100815690 (cyclin-L1-1)
- LOC100820383 (cyclin-L1-1-like)

Cell cycle organisation > cell cycle control > cyclin-dependent regulation > cyclin activities > cyclin (CYCT) (8):
LOC100780279, LOC100782957, LOC100783282, LOC100791516, LOC100797811, LOC100802312, LOC100803349, LOC100808446

Identifier: 13.1.1.1
Parent bin: Cell cycle organisation > cell cycle control > cyclin-dependent regulation
Child terms with annotated genes: Cell cycle organisation > cell cycle control > cyclin-dependent regulation > cyclin activities > cyclin (CYCA) (17); Cell cycle organisation > cell cycle control > cyclin-dependent regulation > cyclin activities > cyclin (CYL1) (2); Cell cycle organisation > cell cycle control > cyclin-dependent regulation > cyclin activities > cyclin (CYCB) (9); Cell cycle organisation > cell cycle control > cyclin-dependent regulation > cyclin activities > cyclin (CYCC) (2); Cell cycle organisation > cell cycle control > cyclin-dependent regulation > cyclin activities > cyclin (CYCD) (37); Cell cycle organisation > cell cycle control > cyclin-dependent regulation > cyclin activities > cyclin (CYCH) (2); Cell cycle organisation > cell cycle control > cyclin-dependent regulation > cyclin activities > cyclin (CYCJ) (1); Cell cycle organisation > cell cycle control > cyclin-dependent regulation > cyclin activities > cyclin (CYCP) (13); Cell cycle organisation > cell cycle control > cyclin-dependent regulation > cyclin activities > cyclin (CYCL) (2); Cell cycle organisation > cell cycle control > cyclin-dependent regulation > cyclin activities > cyclin (CYCT) (8)
